MapMan bin: Chromatin organisation > post-translational histone modification > histone acetylation > NuA4 histone acetyltransferase complex > Piccolo module > acetyltransferase component HAM
Species: Avicennia marina
Database: MapMan bin assignment (PLAZA 5.0)
Identifier: 12.3.1.1.1.3
Parent bin: Chromatin organisation > post-translational histone modification > histone acetylation > NuA4 histone acetyltransferase complex > Piccolo module

Genes assigned to this bin (2):
- MSTRG.22428
- MSTRG.24147
